A KEGG organism pathway
Organism: Hordeum vulgare subsp. vulgare (domesticated barley) (Eukaryotes > Plants > Monocots > Grass family)
The steps and any description are KEGG's general ones. This genome's genes are matched to them by orthology.

Reactions
- (Glc)3 (GlcNAc)2 (Man)9 (PP-Dol)1 + Protein asparagine => Dolichyl diphosphate + (Glc)3 (GlcNAc)2 (Man)9 (Asn)1. Protein asparagine + G00008 <=> Dolichyl diphosphate + G00009 (R05976, EC 2.4.99.18). Catalysed by dolichyl-diphosphooligosaccharide---protein glycosyltransferase subunit 2 (ribophorin II): 123445169; dolichyl-diphosphooligosaccharide---protein glycosyltransferase subunit DDOST/WBP1: 123406977; dolichyl-diphosphooligosaccharide---protein glycosyltransferase subunit MAGT1/TUSC3: 123407762; oligosaccharyltransferase complex subunit OSTC: 123411103; transmembrane protein 258: 123410779; dolichyl-diphosphooligosaccharide--protein glycosyltransferase subunit KCP2: 123444491.
- (GlcNAc)2 (Man)9 (Asn)1 => (GlcNAc)2 (Man)8 (Asn)1. H2O + G00011 <=> D-Mannose + G10694 (R06722, EC 3.2.1.209). Catalysed by endoplasmic reticulum Man9GlcNAc2 1,2-alpha-mannosidase: 123427668.
- (GlcNAc)2 (Man)8 (Asn)1 => (GlcNAc)2 (Man)5 (Asn)1. G10694 + 3 H2O <=> G00012 + 3 D-Mannose (R12479, EC 3.2.1.113). Catalysed by mannosyl-oligosaccharide alpha-1,2-mannosidase: 123427687.
- (GlcNAc)3 (Man)5 (Asn)1 => (GlcNAc)3 (Man)3 (Asn)1. G00013 + 2 H2O <=> G00014 + 2 alpha-D-Mannose (R05984, EC 3.2.1.114). Catalysed by alpha-mannosidase II: 123407729.
- (GlcNAc)3 (Man)3 (Asn)1 => (GlcNAc)4 (Man)3 (Asn)1. UDP-N-acetyl-D-glucosamine + G00014 <=> UDP + G00015 (R05985, EC 2.4.1.143). Catalysed by alpha-1,6-mannosyl-glycoprotein beta-1,2-N-acetylglucosaminyltransferase: 123405812.
- (GlcNAc)4 (Man)3 (Asn)1 => (GlcNAc)4 (Man)3 (Xyl)1 (Asn)1. UDP-D-xylose + G00015 <=> UDP + G00179 (R06016, EC 2.4.2.38). Catalysed by glycoprotein 2-beta-D-xylosyltransferase: 123409924.
- (GlcNAc)4 (Man)3 (Xyl)1 (Asn)1 => (GlcNAc)4 (LFuc)1 (Man)3 (Xyl)1 (Asn)1. GDP-L-fucose + G00179 <=> GDP + G13056 (R09318, EC 2.4.1.214). Catalysed by glycoprotein 3-alpha-L-fucosyltransferase: 123407363.
- (GlcNAc)3 (LFuc)1 (Man)3 (Asn)1 => (GlcNAc)3 (LFuc)2 (Man)3. GDP-L-fucose + G10770 <=> GDP + G05477 (R11318, EC 2.4.1.214). Catalysed by glycoprotein 3-alpha-L-fucosyltransferase: 123407363.
- UDP-N-acetyl-D-glucosamine + N-Acetyl-D-glucosaminyldiphosphodolichol <=> UDP + N,N'-Chitobiosyldiphosphodolichol (R05970, EC 2.4.1.141). Catalysed by beta-1,4-N-acetylglucosaminyltransferase: 123401144.
- GDP-D-mannose + N,N'-Chitobiosyldiphosphodolichol <=> GDP + G00003 (R05972, EC 2.4.1.142). Catalysed by beta-1,4-mannosyltransferase: 123449612.
- GDP-D-mannose + G00003 <=> GDP + G00004 (R05973, EC 2.4.1.132). Catalysed by alpha-1,3/alpha-1,6-mannosyltransferase: 123427873.
- G00005 + GDP-D-mannose <=> G10526 + GDP (R06127, EC 2.4.1.131). Catalysed by alpha-1,2-mannosyltransferase: 123397575.
- G10526 + GDP-D-mannose <=> G00006 + GDP (R06128, EC 2.4.1.131). Catalysed by alpha-1,2-mannosyltransferase: 123397575.
- GDP-D-mannose + G00004 <=> GDP + G00005 (R06238, EC 2.4.1.257). Catalysed by alpha-1,3/alpha-1,6-mannosyltransferase: 123427873.
- Dolichyl phosphate D-mannose + G10596 <=> Dolichyl phosphate + G10597 (R06260, EC 2.4.1.260). Catalysed by alpha-1,6-mannosyltransferase: 123427409.
- Dolichyl phosphate D-mannose + G10597 <=> Dolichyl phosphate + G00007 (R06261, EC 2.4.1.261). Catalysed by alpha-1,2-mannosyltransferase: 123443169.

Interactions and regulation (reference wiring, genes placed by orthology)
- Key: -> activation, -| inhibition, => induced expression, =| repressed expression, --- binding, -+- dissociation, ..> indirect effect, -/- lost interaction, ... state change.
- 123427668 [MAN1B] is linked to 123427687 [MAN1A_C] (relation type not given)
- 123407729 [MAN2] is linked to 123405812 [MGAT2] (relation type not given)
- 123405812 [MGAT2] is linked to 123409924 [XYLT] (relation type not given)
- 123409924 [XYLT] is linked to 123407363 [glycoprotein 3-alpha-L-fucosyltransferase] (relation type not given)
- 123407363 [glycoprotein 3-alpha-L-fucosyltransferase] is linked to 123429816 [HEXA_B] group (123429816 [HEXA_B], 123442922 [HEXA_B], 123445087 [HEXA_B], 123449290 [HEXA_B], 123452215 [HEXA_B]) (relation type not given)
- 123396075 [FUT13] is linked to 123429816 [HEXA_B] group (relation type not given)

Other genes on the map
- 123429816: hexosaminidase [K12373; EC 3.2.1.52]
- 123442922: hexosaminidase [K12373; EC 3.2.1.52]
- 123445087: hexosaminidase [K12373; EC 3.2.1.52]
- 123449290: hexosaminidase [K12373; EC 3.2.1.52]
- 123452215: hexosaminidase [K12373; EC 3.2.1.52]
- 123396075: alpha-1,4-fucosyltransferase [K14412; EC 2.4.1.65]

This pathway is Various types of N-glycan biosynthesis - Hordeum vulgare subsp. vulgare (domesticated barley).
KEGG pathway hvg00513
Class: Metabolism > Glycan biosynthesis and metabolism

Modules complete in this genome
- N-glycosylation by oligosaccharyltransferase (M00072)
